Proline degradation in Sulfidibacter corallicola M133

Genome GCF_017498545.1 (Acidobacteriota); 2 of 2 orthologous groups present.

- AdhE, Succinate-semialdehyde dehydrogenase (COG1012; EC 1.2.1.16): J3U87_RS03385 (WP_237381621.1, 491 aa), J3U87_RS03595 (WP_237381661.1, 467 aa), J3U87_RS03650 (WP_237381672.1, 455 aa), J3U87_RS11230 (WP_237383129.1, 484 aa), J3U87_RS11585 (WP_237383197.1, 503 aa), J3U87_RS14305 (WP_237383730.1, 543 aa), J3U87_RS18325 (WP_237377229.1, 476 aa), J3U87_RS19635 (WP_237377478.1, 555 aa), J3U87_RS27370 (WP_272932428.1, 498 aa), J3U87_RS30550 (WP_237379588.1, 579 aa)
- PutA, Proline dehydrogenase (COG0506; EC 1.5.5.2): J3U87_RS04740 (WP_237381882.1, 302 aa)
